Organism: Epilithonimonas hispanica. Proteins placed by automatic annotation (unreviewed entries).

Sub-pathway: protein N(6)-(lipoyl)lysine from octanoyl-[acyl-carrier-protein]
Step 1 of 2: lipoyl(octanoyl) transferase (EC 2.3.1.181). Genes: lipB (DRF58_05470, A0A3D9D0P8)
  octanoyl-[ACP] + L-lysyl-[protein] = N(6)-octanoyl-L-lysyl-[protein] + holo-[ACP] + H(+) [RHEA:17665]
Step 2 of 2: lipoyl synthase (EC 2.8.1.8). Genes: lipA (DRF58_01120, A0A3D9D4U2)
  [[Fe-S] cluster scaffold protein carrying a second [4Fe-4S](2+) cluster] + N(6)-octanoyl-L-lysyl-[protein] + 2 oxidized [2Fe-2S]-[ferredoxin] + 2 S-adenosyl-L-methionine + 4 H(+) = [[Fe-S] cluster scaffold protein] + N(6)-[(R)-dihydrolipoyl]-L-lysyl-[protein] + 4 Fe(3+) + 2 hydrogen sulfide + 2 5'-deoxyadenosine + 2 L-methionine + 2 reduced [2Fe-2S]-[ferredoxin] [RHEA:16585]

Pathway: protein lipoylation via endogenous pathway (protein modification) in Epilithonimonas hispanica.
